# PSME_00001021 targets

Organism: Pseudotsuga menziesii
Source: PlantRegMap
Method: promoter scan with the factor's binding motif, no further support

Genes with the motif in their promoter (381):
PSME_00017504, PSME_00022038, PSME_00056130, PSME_00054407, PSME_00016251, PSME_00003395, PSME_00031429, PSME_00045489, PSME_00053638, PSME_00035371, PSME_00043315, PSME_00012404, PSME_00004752, PSME_00056640, PSME_00012093, PSME_00048113, PSME_00027145, PSME_00024219, PSME_00044082, PSME_00007818, PSME_00022911, PSME_00011681, PSME_00029831, PSME_00043647, PSME_00019464,
PSME_00046328, PSME_00029479, PSME_00054540, PSME_00053776, PSME_00030333, PSME_00023292, PSME_00056585, PSME_00051006, PSME_00007509, PSME_00001274, PSME_00051781, PSME_00031059, PSME_00001836, PSME_00020952, PSME_00022084, PSME_00052998, PSME_00046160, PSME_00047874, PSME_00002701, PSME_00002852, PSME_00053946, PSME_00046170, PSME_00010048, PSME_00017918, PSME_00026145,
PSME_00009318, PSME_00045209, PSME_00015002, PSME_00000393, PSME_00017386, PSME_00012236, PSME_00045720, PSME_00009380, PSME_00043326, PSME_00016592, PSME_00004096, PSME_00030474, PSME_00034736, PSME_00038974, PSME_00032302, PSME_00022259, PSME_00034831, PSME_00046465, PSME_00012252, PSME_00056412, PSME_00012128, PSME_00028899, PSME_00047500, PSME_00002340, PSME_00032189,
PSME_00026563, PSME_00013694, PSME_00038047, PSME_00025558, PSME_00043076, PSME_00045023, PSME_00001929, PSME_00017128, PSME_00018723, PSME_00016437, PSME_00034185, PSME_00005377, PSME_00035854, PSME_00005229, PSME_00030204, PSME_00046823, PSME_00029516, PSME_00035850, PSME_00017690, PSME_00000151, PSME_00030049, PSME_00011945, PSME_00008695, PSME_00056005, PSME_00026634,
PSME_00034618, PSME_00015071, PSME_00024445, PSME_00025162, PSME_00026005, PSME_00044716, PSME_00045676, PSME_00045234, PSME_00036950, PSME_00025554, PSME_00035795, PSME_00054068, PSME_00056180, PSME_00030992, PSME_00003622, PSME_00011597, PSME_00007934, PSME_00004788, PSME_00021663, PSME_00001505, PSME_00031163, PSME_00048273, PSME_00003776, PSME_00027184, PSME_00040541,
PSME_00049629, PSME_00023930, PSME_00021472, PSME_00043880, PSME_00022346, PSME_00049722, PSME_00047959, PSME_00023101, PSME_00040795, PSME_00055135, PSME_00034184, PSME_00047387, PSME_00034512, PSME_00043033, PSME_00034205, PSME_00002729, PSME_00047032, PSME_00046806, PSME_00048032, PSME_00053948, PSME_00026147, PSME_00047489, PSME_00029491, PSME_00030991, PSME_00000088,
PSME_00021268, PSME_00020533, PSME_00034633, PSME_00011018, PSME_00007074, PSME_00021037, PSME_00045241, PSME_00034950, PSME_00054804, PSME_00024293, PSME_00026633, PSME_00051061, PSME_00039418, PSME_00028757, PSME_00001263, PSME_00034811, PSME_00020915, PSME_00011070, PSME_00026148, PSME_00040525, PSME_00012956, PSME_00048842, PSME_00055655, PSME_00044642, PSME_00050464,
PSME_00044980, PSME_00002071, PSME_00037825, PSME_00025250, PSME_00005972, PSME_00037061, PSME_00009872, PSME_00007651, PSME_00033328, PSME_00043686, PSME_00036739, PSME_00051792, PSME_00023271, PSME_00043743, PSME_00046908, PSME_00013670, PSME_00054941, PSME_00041953, PSME_00045030, PSME_00025485, PSME_00028368, PSME_00021389, PSME_00020339, PSME_00026209, PSME_00023322,
PSME_00039697, PSME_00023443, PSME_00025208, PSME_00036395, PSME_00040888, PSME_00000895, PSME_00040977, PSME_00025157, PSME_00032577, PSME_00010353, PSME_00001673, PSME_00021801, PSME_00049411, PSME_00008707, PSME_00008393, PSME_00052435, PSME_00013187, PSME_00014552, PSME_00053815, PSME_00007549, PSME_00006219, PSME_00007124, PSME_00050941, PSME_00014565, PSME_00026959,
PSME_00045075, PSME_00047752, PSME_00013394, PSME_00029960, PSME_00037912, PSME_00025067, PSME_00002083, PSME_00051723, PSME_00052834, PSME_00000471, PSME_00028189, PSME_00032218, PSME_00049937, PSME_00045454, PSME_00008280, PSME_00001568, PSME_00045621, PSME_00014017, PSME_00001983, PSME_00053941, PSME_00016156, PSME_00028944, PSME_00035732, PSME_00012256, PSME_00035700,
PSME_00047101, PSME_00053278, PSME_00052588, PSME_00039929, PSME_00003706, PSME_00050627, PSME_00035043, PSME_00040039, PSME_00040013, PSME_00002345, PSME_00023890, PSME_00032142, PSME_00010305, PSME_00013386, PSME_00002728, PSME_00001657, PSME_00006256, PSME_00039356, PSME_00032221, PSME_00052599, PSME_00043756, PSME_00008345, PSME_00051944, PSME_00001865, PSME_00006981,
PSME_00009650, PSME_00008791, PSME_00012377, PSME_00043318, PSME_00013916, PSME_00021538, PSME_00052842, PSME_00054457, PSME_00054834, PSME_00000247, PSME_00020735, PSME_00043280, PSME_00008559, PSME_00016112, PSME_00042569, PSME_00042825, PSME_00035641, PSME_00023886, PSME_00017807, PSME_00048958, PSME_00011573, PSME_00001323, PSME_00022322, PSME_00053731, PSME_00017451,
PSME_00004095, PSME_00007393, PSME_00005714, PSME_00034094, PSME_00026641, PSME_00022779, PSME_00043321, PSME_00041807, PSME_00048855, PSME_00036319, PSME_00000204, PSME_00046349, PSME_00037229, PSME_00026587, PSME_00014633, PSME_00014738, PSME_00031705, PSME_00028847, PSME_00028257, PSME_00032747, PSME_00030181, PSME_00020681, PSME_00045721, PSME_00013403, PSME_00001899,
PSME_00014039, PSME_00034985, PSME_00017851, PSME_00022659, PSME_00055850, PSME_00005805, PSME_00050357, PSME_00026189, PSME_00023664, PSME_00003183, PSME_00028620, PSME_00056420, PSME_00020551, PSME_00051580, PSME_00052248, PSME_00024574, PSME_00023406, PSME_00054812, PSME_00026561, PSME_00010005, PSME_00039754, PSME_00027840, PSME_00022989, PSME_00046608, PSME_00023697,
PSME_00048528, PSME_00007322, PSME_00007199, PSME_00041336, PSME_00032666, PSME_00039968, PSME_00011064, PSME_00009224, PSME_00013926, PSME_00047792, PSME_00042795, PSME_00020364, PSME_00043134, PSME_00025484, PSME_00042233, PSME_00004899, PSME_00007015, PSME_00016630, PSME_00037762, PSME_00051637, PSME_00000911, PSME_00006060, PSME_00029113, PSME_00009116, PSME_00013554,
PSME_00033488, PSME_00001379, PSME_00047319, PSME_00015070, PSME_00016289, PSME_00038726
